Pathway: beta-Alanine metabolism - Agromyces archimandritae
KEGG pathway aarc00410
Organism: Agromyces archimandritae (Prokaryotes > Bacteria > Actinomycetota > Agromyces)
The steps and any description are KEGG's general ones. This genome's genes are matched to them by orthology.
Class: Metabolism > Metabolism of other amino acids

## Reactions
- Propanoyl-CoA <=> Propenoyl-CoA. Propanoyl-CoA + Oxygen <=> Propenoyl-CoA + Hydrogen peroxide (R12356, EC 1.3.3.6). Catalysed by acyl-CoA oxidase: G127AT_05115.
- Propenoyl-CoA <=> 3-Hydroxypropionyl-CoA. 3-Hydroxypropionyl-CoA <=> Propenoyl-CoA + H2O (R03045, EC 4.2.1.17). Catalysed by 3-hydroxyacyl-CoA dehydrogenase / enoyl-CoA hydratase / 3-hydroxybutyryl-CoA epimerase: G127AT_10745.
- 3-Oxopropanoate => Acetyl-CoA. 3-Oxopropanoate + CoA + NAD+ <=> Acetyl-CoA + CO2 + NADH + H+ (R00705, EC 1.2.1.18, 1.2.1.27). Catalysed by malonate-semialdehyde dehydrogenase (acetylating) / methylmalonate-semialdehyde dehydrogenase: G127AT_07145.
- 3-Oxopropanoate => Acetyl-CoA. 3-Oxopropanoate + CoA + NADP+ <=> Acetyl-CoA + CO2 + NADPH + H+ (R00706, EC 1.2.1.18). Catalysed by malonate-semialdehyde dehydrogenase (acetylating) / methylmalonate-semialdehyde dehydrogenase: G127AT_07145.
- beta-Alanine <=> 3-Oxopropanoate. beta-Alanine + 2-Oxoglutarate <=> 3-Oxopropanoate + L-Glutamate (R00908, EC 2.6.1.19, 2.6.1.55). Catalysed by 4-aminobutyrate aminotransferase / (S)-3-amino-2-methylpropionate transaminase / 5-aminovalerate transaminase: gabT (G127AT_02555), G127AT_03710; taurine---2-oxoglutarate transaminase: G127AT_06770, G127AT_10210.
- beta-Alanine => Pantothenate. ATP + (R)-Pantoate + beta-Alanine <=> AMP + Diphosphate + Pantothenate (R02473, EC 6.3.2.1). Catalysed by pantoate--beta-alanine ligase: G127AT_04940.
- L-Aspartate => beta-Alanine. L-Aspartate <=> beta-Alanine + CO2 (R00489, EC 4.1.1.15). Catalysed by glutamate decarboxylase: G127AT_08100.
- 3-Aminopropanal => beta-Alanine. 3-Aminopropanal + NAD+ + H2O <=> beta-Alanine + NADH + H+ (R00904, EC 1.2.1.3). Catalysed by aldehyde dehydrogenase (NAD+): G127AT_02330.
- 4-Aminobutyraldehyde => 4-Aminobutanoate. 4-Aminobutyraldehyde + NAD+ + H2O <=> 4-Aminobutanoate + NADH + H+ (R02549, EC 1.2.1.3). Catalysed by aldehyde dehydrogenase (NAD+): G127AT_02330.
- 1,3-Diaminopropane => 3-Aminopropanal. 1,3-Diaminopropane + Oxygen + H2O <=> 3-Aminopropanal + Ammonia + Hydrogen peroxide (R03139, EC 1.4.3.21). Catalysed by primary-amine oxidase: G127AT_03880.
